FMN biosynthesis in Thermoactinomyces intermedius

Class: Cofactor biosynthesis. Proteins placed by automatic annotation (unreviewed entries).

Sub-pathway: FMN from riboflavin (ATP route)
Step 1 of 1: riboflavin kinase (EC 2.7.1.26); FAD synthase (EC 2.7.7.2). Genes: I8U20_13770 (A0A8I1DDA5)
  riboflavin + ATP = FMN + ADP + H(+) [RHEA:14357]
  FMN + ATP + H(+) = FAD + diphosphate [RHEA:17237]
